# Smim8
Organism: Mus musculus (translated from human by orthology)
Evidence: text mining, prediction, high-throughput screens or automatic expansion of pathway diagrams; not curated as such by hand
Identifier: Q9CQQ0
Protein name: Small integral membrane protein 8

Text-mined or predicted regulation:
Transcription factors without a cited paper, each regulates transcription of Smim8: Ctcf [ENCODE-proximal, PAZAR, DoRothEA confidence D]; Ets1, Foxp1, Stat1 [PAZAR, DoRothEA confidence D]